Pathway: Lysine degradation - Neoundibacterium parvum
KEGG pathway upv00310
Organism: Neoundibacterium parvum (Prokaryotes > Bacteria > Betaproteobacteria > Neoundibacterium)
Genes are placed on KEGG's reference pathway by orthology. The organism may not use every step.
Class: Metabolism > Amino acid metabolism

[Reactions]
  5-Oxopentanoate <=> Glutarate. 5-Oxopentanoate + NAD+ + H2O <=> Glutarate + NADH + H+ (R02401, EC 1.2.1.20). Catalysed by succinate-semialdehyde dehydrogenase / glutarate-semialdehyde dehydrogenase: EJN92_19255.
  Glutarate => Glutaryl-CoA. Glutarate + Succinyl-CoA <=> Glutaryl-CoA + Succinate (R13035, EC 2.8.3.-). Catalysed by glutaryl-CoA transferase: EJN92_19190.
  Glutaryl-CoA => Crotonoyl-CoA. Glutaryl-CoA + Electron-transferring flavoprotein <=> Crotonoyl-CoA + Reduced electron-transferring flavoprotein + CO2 (R02488, EC 1.3.8.6). Catalysed by glutaryl-CoA dehydrogenase: EJN92_19195.
  Crotonoyl-CoA => (S)-3-Hydroxybutanoyl-CoA. (S)-3-Hydroxybutanoyl-CoA <=> Crotonoyl-CoA + H2O (R03026, EC 4.2.1.17). Catalysed by enoyl-CoA hydratase: EJN92_12455.
  Acetoacetyl-CoA => Acetyl-CoA. 2 Acetyl-CoA <=> CoA + Acetoacetyl-CoA (R00238, EC 2.3.1.9). Catalysed by acetyl-CoA C-acetyltransferase: EJN92_08310, EJN92_08450, EJN92_11110.
  L-2-Aminoadipate 6-semialdehyde <=> L-2-Aminoadipate (R13037). Catalysed by L-aminoadipate-semialdehyde dehydrogenase: EJN92_18415.
  [Dihydrolipoyllysine-residue succinyltransferase] S-glutaryldihydrolipoyllysine => Glutaryl-CoA. Glutaryl-CoA + Enzyme N6-(dihydrolipoyl)lysine <=> CoA + [Dihydrolipoyllysine-residue succinyltransferase] S-glutaryldihydrolipoyllysine (R02571, EC 2.3.1.61). Catalysed by 2-oxoglutarate dehydrogenase E2 component (dihydrolipoamide succinyltransferase): odhB (EJN92_18545).
  Enzyme N6-(dihydrolipoyl)lysine => Enzyme N6-(lipoyl)lysine. Enzyme N6-(dihydrolipoyl)lysine + NAD+ <=> Enzyme N6-(lipoyl)lysine + NADH + H+ (R07618, EC 1.8.1.4). Catalysed by dihydrolipoyl dehydrogenase: lpdA (EJN92_01035), lpdA (EJN92_18555).
  D-Lysine <=> 6-Amino-2-oxohexanoate. D-Lysine + 2-Oxo acid <=> 6-Amino-2-oxohexanoate + D-Amino acid (R02851, EC 2.6.1.21). Catalysed by D-alanine transaminase: EJN92_06040.
